Thiamine diphosphate biosynthesis in Sistotremastrum niveocremeum HHB9708

Class: Cofactor biosynthesis. Proteins placed by automatic annotation (unreviewed entries).

Sub-pathway: thiamine diphosphate from thiamine
Step 1 of 1: thiamine diphosphokinase (EC 2.7.6.2). Genes: SISNIDRAFT_495553 (A0A164UPT8)
  thiamine + ATP = thiamine diphosphate + AMP + H(+) [RHEA:11576]

Sub-pathway: thiamine phosphate from 4-amino-2-methyl-5-diphosphomethylpyrimidine and 4-methyl-5-(2-phosphoethyl)-thiazole
Step 1 of 1: thiamine phosphate synthase (EC 2.5.1.3); hydroxyethylthiazole kinase (EC 2.7.1.50). Genes: SISNIDRAFT_448649 (A0A165A343)
  2-(2-carboxy-4-methylthiazol-5-yl)ethyl phosphate + 4-amino-2-methyl-5-(diphosphooxymethyl)pyrimidine + 2 H(+) = thiamine phosphate + CO2 + diphosphate [RHEA:47848]
  4-methyl-5-(2-phosphooxyethyl)-thiazole + 4-amino-2-methyl-5-(diphosphooxymethyl)pyrimidine + H(+) = thiamine phosphate + diphosphate [RHEA:22328]
  2-[(2R,5Z)-2-carboxy-4-methylthiazol-5(2H)-ylidene]ethyl phosphate + 4-amino-2-methyl-5-(diphosphooxymethyl)pyrimidine + 2 H(+) = thiamine phosphate + CO2 + diphosphate [RHEA:47844]
  5-(2-hydroxyethyl)-4-methylthiazole + ATP = 4-methyl-5-(2-phosphooxyethyl)-thiazole + ADP + H(+) [RHEA:24212]
